Flp/Tad pili in Thermosynechococcus vestitus BP-1

Genome GCF_000011345.1 (Cyanobacteriota); 1 of 12 orthologous groups present.

- TadD, Flp/Tad pilus assembly pilotin TadD, contains TPR repeats (COG5010): TLL_RS08310 (WP_164920908.1, 522 aa)
Not found in this genome: CpaA (COG4960), CpaB (COG3745), CpaC (COG4964), CpaE (COG4963), CpaF (COG4962), Flp (COG3847), RcpB (COG6008), TadB (COG4965), TadC (COG2064), TadE (COG4961), TadF (COG6007)
